UDP-alpha-D-xylose biosynthesis in Maritimibacter fusiformis

Class: Nucleotide-sugar biosynthesis. Proteins placed by automatic annotation (unreviewed entries).

Other members. Genes: FVF75_06005 (A0A5D0RMV5), FVF75_06145 (A0A5D0RP09)
